Fatty acid elongation - Poecilia formosa (Amazon molly)
KEGG pathway pfor00062
Organism: Poecilia formosa (Amazon molly) (Eukaryotes > Animals > Fishes > other Teleostei)
The steps and any description are KEGG's general ones. This genome's genes are matched to them by orthology.
Class: Metabolism > Lipid metabolism

Fatty acid elongation in mitochondria (module M00085, complete in this genome):
1) Acyl-CoA + Acetyl-CoA => 3-Oxoacyl-CoA. Acyl-CoA + Acetyl-CoA <=> CoA + 3-Oxoacyl-CoA (R00391, EC 2.3.1.16). Catalysed by acetyl-CoA acyltransferase 2: acaa2 (103145834); acetyl-CoA acyltransferase: hadhb (103155031).
2) 3-Oxoacyl-CoA <=> (3S)-3-Hydroxyacyl-CoA. (3S)-3-Hydroxyacyl-CoA + NAD+ <=> 3-Oxoacyl-CoA + NADH + H+ (R01778, EC 1.1.1.211, 1.1.1.35). Catalysed by 3-hydroxyacyl-CoA dehydrogenase: hadh (103143903); enoyl-CoA hydratase / long-chain 3-hydroxyacyl-CoA dehydrogenase: hadhab (103148343).
3) (3S)-3-Hydroxyacyl-CoA <=> trans-2,3-Dehydroacyl-CoA. (3S)-3-Hydroxyacyl-CoA <=> trans-2,3-Dehydroacyl-CoA + H2O (R02685, EC 4.2.1.17). Catalysed by enoyl-CoA hydratase: echs1 (103134036); enoyl-CoA hydratase / long-chain 3-hydroxyacyl-CoA dehydrogenase: hadhab.
4) trans-2,3-Dehydroacyl-CoA => Acyl-CoA. Acyl-CoA + NADP+ <=> trans-2,3-Dehydroacyl-CoA + NADPH + H+ (R07162, EC 1.3.1.38). Catalysed by mitochondrial enoyl-[acyl-carrier protein] reductase / trans-2-enoyl-CoA reductase: mecr (103141562).
5) From the substrate of step 1: Butanoyl-CoA + Acetyl-CoA => 3-Oxohexanoyl-CoA. Acetyl-CoA + Butanoyl-CoA <=> CoA + 3-Oxohexanoyl-CoA (R01177, EC 2.3.1.16). Catalysed by acetyl-CoA acyltransferase 2: acaa2; acetyl-CoA acyltransferase: hadhb.
6) 3-Oxohexanoyl-CoA <=> (S)-Hydroxyhexanoyl-CoA. (S)-Hydroxyhexanoyl-CoA + NAD+ <=> 3-Oxohexanoyl-CoA + NADH + H+ (R04748, EC 1.1.1.211, 1.1.1.35). Catalysed by 3-hydroxyacyl-CoA dehydrogenase: hadh; enoyl-CoA hydratase / long-chain 3-hydroxyacyl-CoA dehydrogenase: hadhab.
7) (S)-Hydroxyhexanoyl-CoA <=> trans-Hex-2-enoyl-CoA. (S)-Hydroxyhexanoyl-CoA <=> trans-Hex-2-enoyl-CoA + H2O (R04749, EC 4.2.1.17). Catalysed by enoyl-CoA hydratase: echs1; enoyl-CoA hydratase / long-chain 3-hydroxyacyl-CoA dehydrogenase: hadhab.
8) trans-Hex-2-enoyl-CoA => Hexanoyl-CoA. trans-Hex-2-enoyl-CoA + NADPH + H+ <=> Hexanoyl-CoA + NADP+ (R06985, EC 1.3.1.38). Catalysed by mitochondrial enoyl-[acyl-carrier protein] reductase / trans-2-enoyl-CoA reductase: mecr.
9) Hexanoyl-CoA + Acetyl-CoA => 3-Oxooctanoyl-CoA. Hexanoyl-CoA + Acetyl-CoA <=> CoA + 3-Oxooctanoyl-CoA (R04747, EC 2.3.1.16). Catalysed by acetyl-CoA acyltransferase 2: acaa2; acetyl-CoA acyltransferase: hadhb.
10) 3-Oxooctanoyl-CoA <=> (S)-3-Hydroxyoctanoyl-CoA. (S)-3-Hydroxyoctanoyl-CoA + NAD+ <=> 3-Oxooctanoyl-CoA + NADH + H+ (R04745, EC 1.1.1.211, 1.1.1.35). Catalysed by 3-hydroxyacyl-CoA dehydrogenase: hadh; enoyl-CoA hydratase / long-chain 3-hydroxyacyl-CoA dehydrogenase: hadhab.
11) (S)-3-Hydroxyoctanoyl-CoA <=> trans-Oct-2-enoyl-CoA. (S)-3-Hydroxyoctanoyl-CoA <=> trans-Oct-2-enoyl-CoA + H2O (R04746, EC 4.2.1.17). Catalysed by enoyl-CoA hydratase: echs1; enoyl-CoA hydratase / long-chain 3-hydroxyacyl-CoA dehydrogenase: hadhab.
12) trans-Oct-2-enoyl-CoA => Octanoyl-CoA. Octanoyl-CoA + NADP+ <=> trans-Oct-2-enoyl-CoA + NADPH + H+ (R03776, EC 1.3.1.38). Catalysed by mitochondrial enoyl-[acyl-carrier protein] reductase / trans-2-enoyl-CoA reductase: mecr.
13) Octanoyl-CoA + Acetyl-CoA => 3-Oxodecanoyl-CoA. Octanoyl-CoA + Acetyl-CoA <=> CoA + 3-Oxodecanoyl-CoA (R03778, EC 2.3.1.16). Catalysed by acetyl-CoA acyltransferase 2: acaa2; acetyl-CoA acyltransferase: hadhb.
14) 3-Oxodecanoyl-CoA <=> (S)-Hydroxydecanoyl-CoA. (S)-Hydroxydecanoyl-CoA + NAD+ <=> 3-Oxodecanoyl-CoA + NADH + H+ (R04743, EC 1.1.1.211, 1.1.1.35). Catalysed by 3-hydroxyacyl-CoA dehydrogenase: hadh; enoyl-CoA hydratase / long-chain 3-hydroxyacyl-CoA dehydrogenase: hadhab.
15) (S)-Hydroxydecanoyl-CoA <=> trans-Dec-2-enoyl-CoA. (S)-Hydroxydecanoyl-CoA <=> trans-Dec-2-enoyl-CoA + H2O (R04744, EC 4.2.1.17). Catalysed by enoyl-CoA hydratase: echs1; enoyl-CoA hydratase / long-chain 3-hydroxyacyl-CoA dehydrogenase: hadhab.
16) trans-Dec-2-enoyl-CoA => Decanoyl-CoA. Decanoyl-CoA + NADP+ <=> trans-Dec-2-enoyl-CoA + NADPH + H+ (R04753, EC 1.3.1.38). Catalysed by mitochondrial enoyl-[acyl-carrier protein] reductase / trans-2-enoyl-CoA reductase: mecr.
17) Decanoyl-CoA + Acetyl-CoA => 3-Oxododecanoyl-CoA. Decanoyl-CoA + Acetyl-CoA <=> CoA + 3-Oxododecanoyl-CoA (R04742, EC 2.3.1.16). Catalysed by acetyl-CoA acyltransferase 2: acaa2; acetyl-CoA acyltransferase: hadhb.
18) 3-Oxododecanoyl-CoA <=> (S)-3-Hydroxydodecanoyl-CoA. (S)-3-Hydroxydodecanoyl-CoA + NAD+ <=> 3-Oxododecanoyl-CoA + NADH + H+ (R04741, EC 1.1.1.211, 1.1.1.35). Catalysed by 3-hydroxyacyl-CoA dehydrogenase: hadh; enoyl-CoA hydratase / long-chain 3-hydroxyacyl-CoA dehydrogenase: hadhab.
19) (S)-3-Hydroxydodecanoyl-CoA <=> 2-trans-Dodecenoyl-CoA. (S)-3-Hydroxydodecanoyl-CoA <=> 2-trans-Dodecenoyl-CoA + H2O (R04170, EC 4.2.1.17). Catalysed by enoyl-CoA hydratase: echs1; enoyl-CoA hydratase / long-chain 3-hydroxyacyl-CoA dehydrogenase: hadhab.
20) 2-trans-Dodecenoyl-CoA => Lauroyl-CoA. Lauroyl-CoA + NADP+ <=> 2-trans-Dodecenoyl-CoA + NADPH + H+ (R03856, EC 1.3.1.38). Catalysed by mitochondrial enoyl-[acyl-carrier protein] reductase / trans-2-enoyl-CoA reductase: mecr.
21) Lauroyl-CoA + Acetyl-CoA => 3-Oxotetradecanoyl-CoA. Lauroyl-CoA + Acetyl-CoA <=> CoA + 3-Oxotetradecanoyl-CoA (R03858, EC 2.3.1.16). Catalysed by acetyl-CoA acyltransferase 2: acaa2; acetyl-CoA acyltransferase: hadhb.
22) 3-Oxotetradecanoyl-CoA <=> (S)-3-Hydroxytetradecanoyl-CoA. (S)-3-Hydroxytetradecanoyl-CoA + NAD+ <=> 3-Oxotetradecanoyl-CoA + NADH (R04739, EC 1.1.1.211, 1.1.1.35). Catalysed by 3-hydroxyacyl-CoA dehydrogenase: hadh; enoyl-CoA hydratase / long-chain 3-hydroxyacyl-CoA dehydrogenase: hadhab.
23) (S)-3-Hydroxytetradecanoyl-CoA <=> trans-Tetradec-2-enoyl-CoA. (S)-3-Hydroxytetradecanoyl-CoA <=> trans-Tetradec-2-enoyl-CoA + H2O (R04740, EC 4.2.1.17). Catalysed by enoyl-CoA hydratase: echs1; enoyl-CoA hydratase / long-chain 3-hydroxyacyl-CoA dehydrogenase: hadhab.
24) trans-Tetradec-2-enoyl-CoA => Tetradecanoyl-CoA. Tetradecanoyl-CoA + NADP+ <=> trans-Tetradec-2-enoyl-CoA + NADPH + H+ (R03989, EC 1.3.1.38). Catalysed by mitochondrial enoyl-[acyl-carrier protein] reductase / trans-2-enoyl-CoA reductase: mecr.
25) Tetradecanoyl-CoA + Acetyl-CoA => 3-Oxopalmitoyl-CoA. Tetradecanoyl-CoA + Acetyl-CoA <=> CoA + 3-Oxopalmitoyl-CoA (R03991, EC 2.3.1.16). Catalysed by acetyl-CoA acyltransferase 2: acaa2; acetyl-CoA acyltransferase: hadhb.
26) 3-Oxopalmitoyl-CoA <=> (S)-3-Hydroxyhexadecanoyl-CoA. (S)-3-Hydroxyhexadecanoyl-CoA + NAD+ <=> 3-Oxopalmitoyl-CoA + NADH + H+ (R04737, EC 1.1.1.211, 1.1.1.35). Catalysed by 3-hydroxyacyl-CoA dehydrogenase: hadh; enoyl-CoA hydratase / long-chain 3-hydroxyacyl-CoA dehydrogenase: hadhab.
27) (S)-3-Hydroxyhexadecanoyl-CoA <=> trans-Hexadec-2-enoyl-CoA. (S)-3-Hydroxyhexadecanoyl-CoA <=> trans-Hexadec-2-enoyl-CoA + H2O (R04738, EC 4.2.1.17). Catalysed by enoyl-CoA hydratase: echs1; enoyl-CoA hydratase / long-chain 3-hydroxyacyl-CoA dehydrogenase: hadhab.
28) trans-Hexadec-2-enoyl-CoA => Palmitoyl-CoA. Palmitoyl-CoA + NADP+ <=> trans-Hexadec-2-enoyl-CoA + NADPH + H+ (R01278, EC 1.3.1.38). Catalysed by mitochondrial enoyl-[acyl-carrier protein] reductase / trans-2-enoyl-CoA reductase: mecr.

Further reactions:
Palmitoyl-CoA => Hexadecanoic acid. Palmitoyl-CoA + H2O <=> CoA + Hexadecanoic acid (R01274, EC 3.1.2.2, 3.1.2.22). Catalysed by acyl-coenzyme A thioesterase 1/2/4: 103138011, 103138035, 103138036, 103152705, 103154026; palmitoyl-protein thioesterase: ppt2b (103154541), 103154662, ppt1 (103154976); acyl-coenzyme A thioesterase 7: acot7 (103138987).
Malonyl-CoA + Very-long-chain acyl-CoA => Very-long-chain 3-oxoacyl-CoA. Very-long-chain acyl-CoA + Malonyl-CoA <=> Very-long-chain 3-oxoacyl-CoA + CO2 + CoA (R10825, EC 2.3.1.199). Catalysed by elongation of very long chain fatty acids protein 6: elovl6 (103137347), 103150640, elovl3 (103155333); elongation of very long chain fatty acids protein 5: elovl5 (103134067); elongation of very long chain fatty acids protein 1: elovl1b (103142566), elovl1a (103143058); elongation of very long chain fatty acids protein 4: 103135593, 103136405, elovl8a (103138439), elovl8b (103142551), 103144142; elongation of very long chain fatty acids protein 7: elovl7a (103135436).
Very-long-chain 3-oxoacyl-CoA => Very-long-chain (3R)-3-hydroxyacyl-CoA. Very-long-chain (3R)-3-hydroxyacyl-CoA + NADP+ <=> Very-long-chain 3-oxoacyl-CoA + NADPH + H+ (R10826, EC 1.1.1.330). Catalysed by 17beta-estradiol 17-dehydrogenase / very-long-chain 3-oxoacyl-CoA reductase: 103145703, hsd17b12a (103152823), hsd17b12b (103153581), 107837484.
Very-long-chain (3R)-3-hydroxyacyl-CoA => Very-long-chain trans-2,3-dehydroacyl-CoA. Very-long-chain (3R)-3-hydroxyacyl-CoA <=> Very-long-chain trans-2,3-dehydroacyl-CoA + H2O (R10827, EC 4.2.1.134). Catalysed by very-long-chain (3R)-3-hydroxyacyl-CoA dehydratase: hacd4 (103131725), 103132680, 103134830, hacd1 (103140483), hacd3 (103141261), 103142639.
Very-long-chain trans-2,3-dehydroacyl-CoA => Long-chain acyl-CoA. Very-long-chain acyl-CoA + NADP+ <=> Very-long-chain trans-2,3-dehydroacyl-CoA + NADPH + H+ (R10828, EC 1.3.1.93). Catalysed by very-long-chain enoyl-CoA reductase: 103143338, 103143372, tecra (103151989), tecrb (103154161).
Long-chain acyl-CoA => Long-chain fatty acid. Long-chain acyl-CoA + H2O <=> Long-chain fatty acid + CoA (R09450, EC 3.1.2.2). Catalysed by acyl-coenzyme A thioesterase 1/2/4: 103138011, 103138035, 103138036, 103152705, 103154026; acyl-coenzyme A thioesterase THEM4: them4 (103140893); acyl-coenzyme A thioesterase 7: acot7; acyl-coenzyme A thioesterase MBLAC2: mblac2 (103145455).

Compounds on the reference map, across all species:
Acetyl-CoA; Acyl-CoA; Malonyl-CoA; Butanoyl-CoA; Palmitoyl-CoA; Fatty acid; Hexadecanoic acid; 3-Oxoacyl-CoA; 2,3-Dehydroacyl-CoA; Long-chain fatty acid; (3S)-3-Hydroxyacyl-CoA; trans-2,3-Dehydroacyl-CoA; Lauroyl-CoA; Octanoyl-CoA; Tetradecanoyl-CoA; Long-chain acyl-CoA; 2-trans-Dodecenoyl-CoA; (S)-3-Hydroxyhexadecanoyl-CoA; 3-Oxopalmitoyl-CoA; (S)-3-Hydroxytetradecanoyl-CoA; 3-Oxotetradecanoyl-CoA; (S)-3-Hydroxydodecanoyl-CoA; 3-Oxododecanoyl-CoA; (S)-Hydroxydecanoyl-CoA; 3-Oxodecanoyl-CoA; (S)-3-Hydroxyoctanoyl-CoA; 3-Oxooctanoyl-CoA; (S)-Hydroxyhexanoyl-CoA; 3-Oxohexanoyl-CoA; Hexanoyl-CoA; trans-Hex-2-enoyl-CoA; trans-Hexadec-2-enoyl-CoA; trans-Tetradec-2-enoyl-CoA; Decanoyl-CoA; trans-Dec-2-enoyl-CoA; trans-Oct-2-enoyl-CoA; Very-long-chain acyl-CoA; Very-long-chain 3-oxoacyl-CoA; Very-long-chain (3R)-3-hydroxyacyl-CoA; Very-long-chain trans-2,3-dehydroacyl-CoA

Modules complete in this genome:
Fatty acid elongation in endoplasmic reticulum (M00415)
Fatty acid elongation in mitochondria (M00085)

Related pathways:
Fatty acid degradation
